Propanoate metabolism - Acidovorax temperans
KEGG pathway atem00640
Organism: Acidovorax temperans (Prokaryotes > Bacteria > Betaproteobacteria > Acidovorax)
The steps and any description are KEGG's general ones. This genome's genes are matched to them by orthology.
Class: Metabolism > Carbohydrate metabolism

## Methylcitrate cycle (module M00982, complete in this genome)
(1) Oxaloacetate + Propanoyl-CoA <=> 2-Methylcitrate. 2-Methylcitrate + CoA <=> Propanoyl-CoA + Oxaloacetate + H2O (R00931, EC 2.3.3.5). Catalysed by 2-methylcitrate synthase: prpC (PQV96_19910).
(2) 2-Methylcitrate => 2-Methyl-trans-aconitate. 2-Methylcitrate <=> 2-Methyl-trans-aconitate + H2O (R11263, EC 4.2.1.117). Catalysed by 2-methylcitrate dehydratase (2-methyl-trans-aconitate forming): acnD (PQV96_19905).
(3) 2-Methyl-trans-aconitate <=> (Z)-But-2-ene-1,2,3-tricarboxylate (R11264, EC 5.3.3.-). Catalysed by 2-methylaconitate isomerase: prpF (PQV96_19900).
(4) (Z)-But-2-ene-1,2,3-tricarboxylate <=> (2S,3R)-3-Hydroxybutane-1,2,3-tricarboxylate. (2S,3R)-3-Hydroxybutane-1,2,3-tricarboxylate <=> (Z)-But-2-ene-1,2,3-tricarboxylate + H2O (R04425, EC 4.2.1.99). Catalysed by aconitate hydratase 2 / 2-methylisocitrate dehydratase: acnB (PQV96_12430); aconitate hydratase A / 2-methylisocitrate dehydratase: PQV96_13660.
(5) (2S,3R)-3-Hydroxybutane-1,2,3-tricarboxylate <=> Succinate. (2S,3R)-3-Hydroxybutane-1,2,3-tricarboxylate <=> Pyruvate + Succinate (R00409, EC 4.1.3.30). Catalysed by isocitrate/methylisocitrate lyase: aceA (PQV96_06535).
(6) Succinate => Fumarate. Quinone + Succinate <=> Hydroquinone + Fumarate (R02164, EC 1.3.5.1). Catalysed by succinate dehydrogenase flavoprotein subunit: sdhA (PQV96_12465); succinate dehydrogenase iron-sulfur subunit: PQV96_12470; succinate dehydrogenase cytochrome b subunit: sdhC (PQV96_12455); succinate dehydrogenase membrane anchor subunit: sdhD (PQV96_12460).
(7) Fumarate => (S)-Malate. (S)-Malate <=> Fumarate + H2O (R01082, EC 4.2.1.2). Catalysed by fumarate hydratase, class I: PQV96_08075; fumarate hydratase, class II: fumC (PQV96_08080).
(8) (S)-Malate => Oxaloacetate. (S)-Malate + NAD+ <=> Oxaloacetate + NADH + H+ (R00342, EC 1.1.1.37). Catalysed by malate dehydrogenase: PQV96_12445.

## Propanoyl-CoA metabolism, propanoyl-CoA => succinyl-CoA (module M00741, partly present)
(1) Propanoyl-CoA => (S)-Methylmalonyl-CoA. ATP + Propanoyl-CoA + HCO3- <=> ADP + Orthophosphate + (S)-Methylmalonyl-CoA (R01859, EC 6.4.1.3). Catalysed by propionyl-CoA carboxylase alpha subunit: accC (PQV96_09060); propionyl-CoA carboxylase beta subunit: PQV96_09065; acetyl-CoA/propionyl-CoA/long-chain acyl-CoA carboxylase, biotin carboxylase, biotin carboxyl carrier protein: PQV96_13970.
(2) (S)-Methylmalonyl-CoA <=> (R)-Methylmalonyl-CoA. Reaction R02765. No gene is listed for this step.
(3) (R)-Methylmalonyl-CoA <=> Succinyl-CoA (R00833, EC 5.4.99.2). Catalysed by methylmalonyl-CoA mutase: scpA (PQV96_09075).

## Further reactions
- Propanoyl-CoA <=> Propenoyl-CoA. Electron-transferring flavoprotein + Propanoyl-CoA <=> Reduced electron-transferring flavoprotein + Propenoyl-CoA (R04432, EC 1.3.8.1). Catalysed by butyryl-CoA dehydrogenase: PQV96_03280.
- Propenoyl-CoA <=> 3-Hydroxypropionyl-CoA. 3-Hydroxypropionyl-CoA <=> Propenoyl-CoA + H2O (R03045, EC 4.2.1.17). Catalysed by enoyl-CoA hydratase: PQV96_15260.
- 3-Oxopropanoate => Acetyl-CoA. 3-Oxopropanoate + CoA + NAD+ <=> Acetyl-CoA + CO2 + NADH + H+ (R00705, EC 1.2.1.18, 1.2.1.27). Catalysed by malonate-semialdehyde dehydrogenase (acetylating) / methylmalonate-semialdehyde dehydrogenase: PQV96_00060, PQV96_09185.
- 3-Oxopropanoate => Acetyl-CoA. 3-Oxopropanoate + CoA + NADP+ <=> Acetyl-CoA + CO2 + NADPH + H+ (R00706, EC 1.2.1.18). Catalysed by malonate-semialdehyde dehydrogenase (acetylating) / methylmalonate-semialdehyde dehydrogenase: PQV96_00060, PQV96_09185.
- Propanoyl-CoA <=> Propionyladenylate. Propionyladenylate + CoA <=> AMP + Propanoyl-CoA (R00926, EC 6.2.1.1, 6.2.1.17). Catalysed by acetyl-CoA synthetase: acs (PQV96_08090); propionyl-CoA synthetase: PQV96_10060.
- Propionyladenylate <=> Propanoate. ATP + Propanoate <=> Diphosphate + Propionyladenylate (R01354, EC 6.2.1.1, 6.2.1.17). Catalysed by acetyl-CoA synthetase: acs; propionyl-CoA synthetase: PQV96_10060.
- Enzyme N6-(dihydrolipoyl)lysine => Enzyme N6-(lipoyl)lysine. Enzyme N6-(dihydrolipoyl)lysine + NAD+ <=> Enzyme N6-(lipoyl)lysine + NADH + H+ (R07618, EC 1.8.1.4). Catalysed by dihydrolipoyl dehydrogenase: lpdA (PQV96_08895), PQV96_10755, lpdA (PQV96_11065).
- Propenoyl-CoA => Propanoyl-CoA. Propanoyl-CoA + NADP+ <=> Propenoyl-CoA + NADPH + H+ (R00919, EC 1.3.1.-). Catalysed by acrylyl-CoA reductase (NADPH): PQV96_18655.
- 3-Oxopropanoate <=> beta-Alanine. L-Alanine + 3-Oxopropanoate <=> Pyruvate + beta-Alanine (R00907, EC 2.6.1.18). Catalysed by beta-alanine--pyruvate transaminase: PQV96_00055.
- Acetyl-CoA => Malonyl-CoA. ATP + Acetyl-CoA + HCO3- <=> ADP + Orthophosphate + Malonyl-CoA (R00742, EC 6.4.1.2). Catalysed by acetyl-CoA carboxylase, biotin carboxylase subunit: accC (PQV96_04325); acetyl-CoA carboxylase carboxyl transferase subunit alpha: PQV96_12040; acetyl-CoA carboxylase carboxyl transferase subunit beta: accD (PQV96_15790); acetyl-CoA carboxylase biotin carboxyl carrier protein: accB (PQV96_04320); acetyl-CoA/propionyl-CoA/long-chain acyl-CoA carboxylase, biotin carboxylase, biotin carboxyl carrier protein: PQV96_13970.
- Malonyl-CoA => Acetyl-CoA. Malonyl-CoA <=> Acetyl-CoA + CO2 (R00233, EC 4.1.1.9). Catalysed by malonyl-CoA decarboxylase: PQV96_08140.
- (S)-Methylmalonate semialdehyde => Propanoyl-CoA. (S)-Methylmalonate semialdehyde + CoA + NAD+ <=> Propanoyl-CoA + CO2 + NADH + H+ (R00935, EC 1.2.1.27). Catalysed by malonate-semialdehyde dehydrogenase (acetylating) / methylmalonate-semialdehyde dehydrogenase: PQV96_00060, PQV96_09185.
- Succinate <=> Succinyl-CoA. ATP + Succinate + CoA <=> ADP + Orthophosphate + Succinyl-CoA (R00405, EC 6.2.1.5). Catalysed by succinyl-CoA synthetase alpha subunit: sucD (PQV96_00165); succinyl-CoA synthetase beta subunit: sucC (PQV96_00160).
- Methylglyoxal => Hydroxyacetone. Methylglyoxal + NADPH + H+ <=> Hydroxyacetone + NADP+ (R02528, EC 1.1.1.-). Catalysed by NADP-dependent alcohol dehydrogenase: PQV96_18375.

## Compounds on the reference map, across all species
Acetyl-CoA; Succinate; Thiamin diphosphate; Malonyl-CoA; Succinyl-CoA; beta-Alanine; Propanoyl-CoA; 2-Oxobutanoate; Glycerone phosphate; Propanoate; (S)-Lactate; 3-Oxopropanoate; (S)-Lactaldehyde; Propanal; Acrylic acid; Methylglyoxal; Propane-1,2-diol; (S)-Methylmalonyl-CoA; Propynoate; Lactoyl-CoA; Propenoyl-CoA; 3-Hydroxypropanoate; (R)-Methylmalonyl-CoA; Methylmalonate; 2-Methylcitrate; beta-Alanyl-CoA; Propanoyl phosphate; (Z)-But-2-ene-1,2,3-tricarboxylate; (2S,3R)-3-Hydroxybutane-1,2,3-tricarboxylate; Hydroxyacetone; 3-Hydroxypropionyl-CoA; Propane-1-ol; Propionyladenylate; 2-Hydroxybutanoic acid; 3-Oxopropionyl-CoA; (S)-Methylmalonate semialdehyde; Enzyme N6-(lipoyl)lysine; Enzyme N6-(dihydrolipoyl)lysine; 2-(alpha-Hydroxypropyl)thiamine diphosphate; Enzyme N6-(S-propyldihydrolipoyl)lysine; 2-Methyl-trans-aconitate

## Modules complete in this genome
- Methylcitrate cycle (M00982)

## Related pathways
- Glycolysis / Gluconeogenesis; Citrate cycle (TCA cycle); Glycine, serine and threonine metabolism; Cysteine and methionine metabolism; Valine, leucine and isoleucine degradation; beta-Alanine metabolism; Pyruvate metabolism; C5-Branched dibasic acid metabolism; Pantothenate and CoA biosynthesis
